5-phospho-alpha-D-ribose 1-diphosphate biosynthesis in Streptomyces paradoxus

Class: Metabolic intermediate biosynthesis. Proteins placed by automatic annotation (unreviewed entries).

Sub-pathway: 5-phospho-alpha-D-ribose 1-diphosphate from D-ribose 5-phosphate (route I)
Step 1 of 1: ribose-phosphate diphosphokinase (EC 2.7.6.1). Genes: prs (HNR57_004018, A0A7W9TEQ4)
  D-ribose 5-phosphate + ATP = 5-phospho-alpha-D-ribose 1-diphosphate + AMP + H(+) [RHEA:15609]
